A KEGG organism pathway
Organism: Streptomyces halobius (Prokaryotes > Bacteria > Actinomycetota > Streptomyces)
The steps and any description are KEGG's general ones. This genome's genes are matched to them by orthology.

Reaction sequence 1
(1) Pyruvate + Thiamin diphosphate => 2-(alpha-Hydroxyethyl)thiamine diphosphate. Pyruvate + Thiamin diphosphate <=> 2-(alpha-Hydroxyethyl)thiamine diphosphate + CO2 (R00014, EC 1.2.4.1). Catalysed by pyruvate dehydrogenase E1 component: aceE (K9S39_30265), aceE (K9S39_32160).
(2) 2-(alpha-Hydroxyethyl)thiamine diphosphate + Enzyme N6-(lipoyl)lysine <=> [Dihydrolipoyllysine-residue acetyltransferase] S-acetyldihydrolipoyllysine + Thiamin diphosphate (R03270, EC 1.2.4.1). Catalysed by pyruvate dehydrogenase E1 component: aceE.
(3) [Dihydrolipoyllysine-residue acetyltransferase] S-acetyldihydrolipoyllysine <=> Acetyl-CoA + Enzyme N6-(dihydrolipoyl)lysine. Acetyl-CoA + Enzyme N6-(dihydrolipoyl)lysine <=> CoA + [Dihydrolipoyllysine-residue acetyltransferase] S-acetyldihydrolipoyllysine (R02569, EC 2.3.1.12). Catalysed by pyruvate dehydrogenase E2 component (dihydrolipoyllysine-residue acetyltransferase): sucB (K9S39_32170).
  Alternative to steps 1-3: Pyruvate => Acetyl-CoA. Pyruvate + CoA + NAD+ <=> Acetyl-CoA + CO2 + NADH + H+ (R00209, EC 1.2.1.104). Catalysed by pyruvate dehydrogenase E1 component: aceE; dihydrolipoyl dehydrogenase: lpdA (K9S39_12305), lpdA (K9S39_32175); pyruvate dehydrogenase E2 component (dihydrolipoyllysine-residue acetyltransferase): sucB. Alternatively: 2 Reduced ferredoxin + Acetyl-CoA + CO2 + 2 H+ <=> 2 Oxidized ferredoxin + Pyruvate + CoA (R01196, EC 1.2.7.11). Catalysed by 2-oxoglutarate/2-oxoacid ferredoxin oxidoreductase subunit alpha: K9S39_24850; 2-oxoglutarate/2-oxoacid ferredoxin oxidoreductase subunit beta: K9S39_24845.
(4) Enzyme N6-(dihydrolipoyl)lysine <=> Enzyme N6-(lipoyl)lysine. Enzyme N6-(dihydrolipoyl)lysine + NAD+ <=> Enzyme N6-(lipoyl)lysine + NADH + H+ (R07618, EC 1.8.1.4). Catalysed by dihydrolipoyl dehydrogenase: lpdA.

Reaction sequence 2
(1) Acetyl-CoA <=> Acetyl phosphate. Acetyl-CoA + Orthophosphate <=> CoA + Acetyl phosphate (R00230, EC 2.3.1.8). Catalysed by phosphate acetyltransferase: pta (K9S39_15350).
(2) Acetyl phosphate <=> Acetate. ATP + Acetate <=> ADP + Acetyl phosphate (R00315, EC 2.7.2.1). Catalysed by acetate kinase: K9S39_15355.

Reaction sequence 3
(1) Phosphoenolpyruvate + CO2 => Oxaloacetate. Orthophosphate + Oxaloacetate <=> H2O + Phosphoenolpyruvate + CO2 (R00345, EC 4.1.1.31). Catalysed by phosphoenolpyruvate carboxylase: ppc (K9S39_26870).
(2) Oxaloacetate <=> (S)-Malate. (S)-Malate + NAD+ <=> Oxaloacetate + NADH + H+ (R00342, EC 1.1.1.37). Catalysed by malate dehydrogenase: K9S39_18035.

Further reactions
  Pyruvate <=> Phosphoenolpyruvate. ATP + Pyruvate + Orthophosphate <=> AMP + Phosphoenolpyruvate + Diphosphate (R00206, EC 2.7.9.1). Catalysed by pyruvate, orthophosphate dikinase: ppdK (K9S39_29765).
  Phosphoenolpyruvate => Pyruvate. ATP + Pyruvate <=> ADP + Phosphoenolpyruvate (R00200, EC 2.7.1.40). Catalysed by pyruvate kinase: pyk (K9S39_15360), pyk (K9S39_33055).
  Acetyl phosphate => Acetate. Acetyl phosphate + H2O <=> Acetate + Orthophosphate (R00317, EC 3.6.1.7). Catalysed by acylphosphatase: K9S39_14585, K9S39_37185.
  Acetate <=> Acetyl-CoA. ATP + Acetate + CoA <=> ADP + Acetyl-CoA + Orthophosphate (R00229, EC 6.2.1.13). Catalysed by acetate---CoA ligase (ADP-forming): K9S39_25495.
  Acetate <=> Acetyl adenylate. ATP + Acetate <=> Diphosphate + Acetyl adenylate (R00316, EC 6.2.1.1). Catalysed by acetyl-CoA synthetase: K9S39_02815, acs (K9S39_21175).
  Acetyl adenylate <=> Acetyl-CoA. Acetyl adenylate + CoA <=> AMP + Acetyl-CoA (R00236, EC 6.2.1.1). Catalysed by acetyl-CoA synthetase: K9S39_02815, acs.
  Acetyl-CoA => Acetoacetyl-CoA. 2 Acetyl-CoA <=> CoA + Acetoacetyl-CoA (R00238, EC 2.3.1.9). Catalysed by acetyl-CoA C-acetyltransferase: K9S39_08125, K9S39_15480, K9S39_27175, K9S39_37340.
  Acetyl-CoA => (S)-Malate. (S)-Malate + CoA <=> Acetyl-CoA + H2O + Glyoxylate (R00472, EC 2.3.3.9). Catalysed by malate synthase: aceB (K9S39_11530), aceB (K9S39_37455).
  (S)-Malate <=> Pyruvate. (S)-Malate + NAD+ <=> Pyruvate + CO2 + NADH + H+ (R00214, EC 1.1.1.38). Catalysed by malate dehydrogenase (oxaloacetate-decarboxylating): K9S39_16065, K9S39_27885.
  Pyruvate => Acetate. Pyruvate + Ubiquinone + H2O <=> Acetate + Ubiquinol + CO2 (R03145, EC 1.2.5.1). Catalysed by pyruvate dehydrogenase (quinone): K9S39_01050.
  Acetyl-CoA => Malonyl-CoA. ATP + Acetyl-CoA + HCO3- <=> ADP + Orthophosphate + Malonyl-CoA (R00742, EC 6.4.1.2). Catalysed by acetyl-CoA/propionyl-CoA/long-chain acyl-CoA carboxylase, biotin carboxylase, biotin carboxyl carrier protein: K9S39_17520.
  Acetyl-CoA => alpha-Isopropylmalate. alpha-Isopropylmalate + CoA <=> Acetyl-CoA + 3-Methyl-2-oxobutanoic acid + H2O (R01213, EC 2.3.3.13). Catalysed by 2-isopropylmalate synthase: cimA (K9S39_14840), K9S39_26340, leuA (K9S39_29655).
  (R)-Lactate => Pyruvate. (R)-Lactate + Acceptor <=> Pyruvate + Reduced acceptor (R00297, EC 1.1.99.6). Catalysed by D-lactate dehydrogenase: K9S39_06740.
  (R)-Lactate <=> Pyruvate. (R)-Lactate + NAD+ <=> Pyruvate + NADH + H+ (R00704, EC 1.1.1.28). Catalysed by D-lactate dehydrogenase: K9S39_32475.
  Phosphoenolpyruvate => Pyruvate. Nucleoside triphosphate + Pyruvate <=> NDP + Phosphoenolpyruvate (R02320, EC 2.7.1.40). Catalysed by pyruvate kinase: pyk.
  (S)-Malate <=> Fumarate. (S)-Malate <=> Fumarate + H2O (R01082, EC 4.2.1.2). Catalysed by fumarate hydratase, class I: K9S39_17050; fumarate hydratase, class II: K9S39_17090.
  (S)-Lactate => Acetate. (S)-Lactate + Oxygen <=> Acetate + CO2 + H2O (R00319, EC 1.13.12.4). Catalysed by lactate 2-monooxygenase: K9S39_09200.
  (S)-Lactate <=> Pyruvate. (S)-Lactate + NAD+ <=> Pyruvate + NADH + H+ (R00703, EC 1.1.1.27). Catalysed by L-lactate dehydrogenase: K9S39_31015.
  Acetaldehyde <=> Acetate. Acetaldehyde + NAD+ + H2O <=> Acetate + NADH + H+ (R00710, EC 1.2.1.3). Catalysed by aldehyde dehydrogenase (NAD+): K9S39_17595, K9S39_20620, K9S39_31420, K9S39_34500, K9S39_37770.
  Acetaldehyde <=> Acetate. Acetaldehyde + NADP+ + H2O <=> Acetate + NADPH + H+ (R00711, EC 1.2.1.-). Catalysed by aldehyde dehydrogenase: K9S39_39820.
  Ethanol <=> Acetaldehyde. Ethanol + NAD+ <=> Acetaldehyde + NADH + H+ (R00754, EC 1.1.1.1). Catalysed by S-(hydroxymethyl)glutathione dehydrogenase / alcohol dehydrogenase: K9S39_31490, K9S39_34505; alcohol dehydrogenase, propanol-preferring: K9S39_01880.
  (R)-S-Lactoylglutathione => (R)-Lactate. (R)-S-Lactoylglutathione + H2O <=> Glutathione + (R)-Lactate (R01736, EC 3.1.2.6). Catalysed by hydroxyacylglutathione hydrolase: K9S39_35655.

Compounds on the reference map, across all species
Pyruvate; Acetyl-CoA; Acetate; Oxaloacetate; Succinate; Formate; Thiamin diphosphate; Phosphoenolpyruvate; Malonyl-CoA; Acetaldehyde; Fumarate; (S)-Malate; (S)-Lactate; Acetyl phosphate; (R)-Lactate; Acetoacetyl-CoA; (S)-Lactaldehyde; Ethanol; Methylglyoxal; (R)-Lactaldehyde; (R)-2-Hydroxybutane-1,2,4-tricarboxylate; (R)-2-Ethylmalate; alpha-Isopropylmalate; Acetylenedicarboxylate; (R)-S-Lactoylglutathione; 2-Hydroxyethylenedicarboxylate; 2-(alpha-Hydroxyethyl)thiamine diphosphate; Acetyl adenylate; 2-Propylmalate; Enzyme N6-(lipoyl)lysine; Enzyme N6-(dihydrolipoyl)lysine; [Dihydrolipoyllysine-residue acetyltransferase] S-acetyldihydrolipoyllysine

The pathway described above: Pyruvate metabolism - Streptomyces halobius
KEGG pathway shau00620
Class: Metabolism > Carbohydrate metabolism

Modules complete in this genome
  Phosphate acetyltransferase-acetate kinase pathway, acetyl-CoA => acetate (M00579)
  CAM (Crassulacean acid metabolism), dark (M00168)
  Pyruvate oxidation, pyruvate => acetyl-CoA (M00307)

Related pathways
  Glycolysis / Gluconeogenesis; Citrate cycle (TCA cycle); Fatty acid biosynthesis; Alanine, aspartate and glutamate metabolism; Glycine, serine and threonine metabolism; Valine, leucine and isoleucine biosynthesis; Lysine biosynthesis; Glyoxylate and dicarboxylate metabolism; Propanoate metabolism; Butanoate metabolism; Nicotinate and nicotinamide metabolism; Biosynthesis of type II polyketide backbone; Biosynthesis of enediyne antibiotics
